Cobalamin transport and metabolism - Burkholderia glumae BGR1
KEGG pathway bgl04980
Organism: Burkholderia glumae BGR1 (Prokaryotes > Bacteria > Betaproteobacteria > Burkholderia)
Derived from the reference map by orthology, which does not show that the pathway is active here.
Class: Organismal Systems > Digestive system

Interactions and regulation (reference wiring, genes placed by orthology):
bglu_1g06200 [MMAB] activates Cob(II)alamin by binding.
Cobamide coenzyme activates bglu_2p0650 [MUT].

Genes:
bglu_1g06200: Putative ATP:cob(I)alamin adenosyltransferase [K00798; EC 2.5.1.17]
bglu_2p0650: Methylmalonyl-CoA mutase [K01847; EC 5.4.99.2]
bglu_1g32280: cobalamin-dependent methionine synthase I [K00548; EC 2.1.1.13]
bglu_1g32290: Methionine synthase [K00548; EC 2.1.1.13]
